A KEGG organism pathway
Organism: Kwoniella mangroviensis (Eukaryotes > Fungi > Basidiomycetes > Tremellomycetes)
Derived from the reference map by orthology, which does not show that the pathway is active here.

Reactions:
  Urea => CO2. Urea + H2O <=> CO2 + 2 Ammonia (R00131, EC 3.5.1.5). Catalysed by urease: I203_101112 (30162559).
  Urea => HCO3-. Urea + 2 H2O <=> HCO3- + 2 Ammonia (R13420, EC 3.5.1.5). Catalysed by urease: I203_101112.

The pathway described above: Atrazine degradation - Kwoniella mangroviensis
KEGG pathway kmg00791
Class: Metabolism > Xenobiotics biodegradation and metabolism
